tRNA modification in Neorickettsia sennetsu Miyayama

Genome GCF_000013165.1 (Alphaproteobacteria); 21 of 67 orthologous groups present.

- DusA, tRNA-dihydrouridine synthase (COG0042; EC 1.3.1.91): NSE_RS01525 (WP_011451768.1, 331 aa)
  (1) 5,6-dihydrouridine(20) in tRNA + NADP(+) = uridine(20) in tRNA + NADPH + H(+). (2) 5,6-dihydrouridine(20) in tRNA + NAD(+) = uridine(20) in tRNA + NADH + H(+)
- MiaA, tRNA A37 N6-isopentenylltransferase MiaA (COG0324; EC 2.5.1.75): NSE_RS02340 (WP_011451957.1, 305 aa)
  adenosine(37) in tRNA + dimethylallyl diphosphate = N(6)-dimethylallyladenosine(37) in tRNA + diphosphate
- MiaB, tRNA A37 methylthiotransferase MiaB (COG0621; EC 2.8.4.3): NSE_RS03180 (WP_011452166.1, 429 aa), NSE_RS03390 (WP_041917583.1, 444 aa)
  N(6)-dimethylallyladenosine(37) in tRNA + (sulfur carrier)-SH + AH2 + 2 S-adenosyl-L-methionine = 2-methylsulfanyl-N(6)-dimethylallyladenosine(37) in tRNA + (sulfur carrier)-H + 5'-deoxyadenosine + L-methionine + A + S-adenosyl-L-homocysteine + 2 H(+)
- TsaB, tRNA A37 threonylcarbamoyladenosine modification protein TsaB (COG1214): NSE_RS03435 (WP_011452218.1, 196 aa)
- TsaC, tRNA A37 threonylcarbamoyladenosine synthetase subunit TsaC/SUA5/YrdC (COG0009; EC 2.7.7.87): NSE_RS02375 (WP_011451966.1, 195 aa)
  L-threonine + hydrogencarbonate + ATP = L-threonylcarbamoyladenylate + diphosphate + H2O
- TsaD, tRNA A37 threonylcarbamoyltransferase TsaD (COG0533; EC 2.3.1.234): NSE_RS00940 (WP_011451636.1, 329 aa)
  L-threonylcarbamoyladenylate + adenosine(37) in tRNA = N(6)-L-threonylcarbamoyladenosine(37) in tRNA + AMP + H(+)
- TsaE, tRNA A37 threonylcarbamoyladenosine biosynthesis protein TsaE (COG0802): NSE_RS02845 (WP_011452082.1, 139 aa)
- TrmB, tRNA G46 N7-methylase TrmB (COG0220; EC 2.1.1.33): NSE_RS03760 (WP_011452292.1, 217 aa)
  guanosine(46) in tRNA + S-adenosyl-L-methionine = N(7)-methylguanosine(46) in tRNA + S-adenosyl-L-homocysteine
- TrmD, tRNA G37 N-methylase TrmD (COG0336; EC 2.1.1.228): NSE_RS03655 (WP_011452268.1, 225 aa)
  guanosine(37) in tRNA + S-adenosyl-L-methionine = N(1)-methylguanosine(37) in tRNA + S-adenosyl-L-homocysteine + H(+)
- MnmA, tRNA U34 2-thiouridine synthase MnmA/TrmU, contains the PP-loop ATPase domain (COG0482; EC 2.8.1.13): NSE_RS01890 (WP_049821600.1, 368 aa)
  S-sulfanyl-L-cysteinyl-[protein] + uridine(34) in tRNA + AH2 + ATP = 2-thiouridine(34) in tRNA + L-cysteinyl-[protein] + A + AMP + diphosphate + H(+)
- MnmE, tRNA U34 5-carboxymethylaminomethyl modifying GTPase MnmE/TrmE (COG0486): NSE_RS02910 (WP_011452099.1, 550 aa)
- MnmG, tRNA U34 5-carboxymethylaminomethyl modifying enzyme MnmG/GidA (COG0445): NSE_RS02870 (WP_049821608.1, 628 aa)
- PcnB, tRNA nucleotidyltransferase/poly(A) polymerase (COG0617; EC 2.7.7.72): NSE_RS02625 (WP_011452030.1, 392 aa)
  a tRNA precursor + 2 CTP + ATP = a tRNA with a 3' CCA end + 3 diphosphate
- SpoU, tRNA G18 (ribose-2'-O)-methylase SpoU (COG0566; EC 2.1.1.34): NSE_RS01050 (WP_011451661.1, 243 aa)
  guanosine(18) in tRNA + S-adenosyl-L-methionine = 2'-O-methylguanosine(18) in tRNA + S-adenosyl-L-homocysteine + H(+)
- TadA, tRNA(Arg) A34 adenosine deaminase TadA (COG0590; EC 3.5.4.33): NSE_RS00365 (WP_011451492.1, 144 aa)
  adenosine(34) in tRNA + H2O + H(+) = inosine(34) in tRNA + NH4(+)
- Tgt, Queuine/archaeosine tRNA-ribosyltransferase (COG0343; EC 2.4.2.29): NSE_RS00080 (WP_011451425.1, 402 aa)
  7-aminomethyl-7-carbaguanine + guanosine(34) in tRNA = 7-aminomethyl-7-carbaguanosine(34) in tRNA + guanine
- Trm7, tRNA-C32/G34 (ribose-2'-O)-methylase Trm7 (COG0293; EC 2.1.1.205): NSE_RS02245 (WP_011451935.1, 213 aa)
  cytidine(32)/guanosine(34) in tRNA + 2 S-adenosyl-L-methionine = 2'-O-methylcytidine(32)/2'-O-methylguanosine(34) in tRNA + 2 S-adenosyl-L-homocysteine + 2 H(+)
- CmoM, tRNA-U34 5-carboxymethoxyuridine methylase CmoM (COG2227; EC:2.1.1.-): NSE_RS02555 (WP_011452013.1, 230 aa)
- TrmR, tRNA 5-hydroxyU34 O-methylase TrmR/YrrM (COG4122; EC 2.1.1.-): NSE_RS02440 (WP_011451984.1, 209 aa)
- TruA, tRNA-U38,U39,U40 pseudouridine synthase TruA (COG0101; EC 5.4.99.12): NSE_RS00090 (WP_011451429.1, 243 aa)
  uridine(38/39/40) in tRNA = pseudouridine(38/39/40) in tRNA
- TruB, tRNA-U55 pseudouridine synthase TruB (COG0130; EC 5.4.99.25): NSE_RS00405 (WP_011451507.1, 235 aa)
  uridine(55) in tRNA = pseudouridine(55) in tRNA
Not found in this genome: MiaE (COG4445), TcdA (COG1179), Bud32 (COG3642), Pcc1 (COG2892), Trm11 (COG1041), MnmC (COG4121), QueA (COG0809), QueC (COG0603), QueD (COG0720), QueE (COG0602), QueFC (COG0780), QueG (COG1600), CCA1 (COG1746), Cgi121 (COG1617), Gcd14 (COG2519), Pus10 (COG1258), SEN2 (COG1676), SelU (COG2603), Tan1 (COG1818), RluF (COG1187), Thg1 (COG4021), TiaS (COG1571), TilS (COG0037), TmcA (COG1444), TmcAL (COG1323), Trl1 (COG5324), Trm4 (COG0144), Trm5 (COG2520), TrmA (COG2265), TrmFO (COG1206), TrmJ (COG0565), Dcm (COG0270), CmoB (COG0500), TapT (COG1187), TrmK (COG2384), TrmL (COG0219), TrmN6 (COG4123), TrmO (COG1720), TrmY (COG1901), Trm1 (COG1867), Trm10 (COG2419), Trm14 (COG0116), TruD (COG0585), Tyw1 (COG0731), Tyw3 (COG1590),  (COG2117)
